Organism: Mus musculus (translated from human by orthology)

Regulation collected from pathway and interaction resources:
- Ar (Androgen receptor) regulates transcription of [this gene product] [HTRIdb; PMID 20610535]

Target: Frmpd3
Identifier: A0A140LIW3